L-isoleucine biosynthesis in Phocicoccus schoeneichii

Class: Amino-acid biosynthesis. Proteins placed by automatic annotation (unreviewed entries).

Sub-pathway: L-isoleucine from 2-oxobutanoate
Step 1 of 4: acetolactate synthase (EC 2.2.1.6). Genes: ilvB (JEOSCH030_00892, A0A6V7RD97), ilvH (JEOSCH030_00893, A0A6V7RF03)
  2 pyruvate + H(+) = (2S)-2-acetolactate + CO2 [RHEA:25249]
Step 2 of 4: ketol-acid reductoisomerase (NADP(+)) (EC 1.1.1.86); ketol-acid reductoisomerase [NAD(P)(+)] (EC 1.1.1.383). Genes: ilvC (JEOSCH030_00894, A0A6V7REX6)
  (2R)-2,3-dihydroxy-3-methylbutanoate + NADP(+) = (2S)-2-acetolactate + NADPH + H(+) [RHEA:22068]
  (2R,3R)-2,3-dihydroxy-3-methylpentanoate + NADP(+) = (S)-2-ethyl-2-hydroxy-3-oxobutanoate + NADPH + H(+) [RHEA:13493]
Step 3 of 4: dihydroxy-acid dehydratase (EC 4.2.1.9). Genes: ilvD (JEOSCH030_00891, A0A6V7RDX0)
  (2R)-2,3-dihydroxy-3-methylbutanoate = 3-methyl-2-oxobutanoate + H2O [RHEA:24809]
  (2R,3R)-2,3-dihydroxy-3-methylpentanoate = (S)-3-methyl-2-oxopentanoate + H2O [RHEA:27694]
Step 4 of 4: branched-chain-amino-acid transaminase (EC 2.6.1.42). Genes: ilvE_1 (JEOSCH030_00252, A0A6V7R487)
  L-valine + 2-oxoglutarate = 3-methyl-2-oxobutanoate + L-glutamate [RHEA:24813]
  L-isoleucine + 2-oxoglutarate = (S)-3-methyl-2-oxopentanoate + L-glutamate [RHEA:24801]
  L-leucine + 2-oxoglutarate = 4-methyl-2-oxopentanoate + L-glutamate [RHEA:18321]
